Pathway: Bacterial chemotaxis - Cellulophaga baltica NN016038
KEGG pathway cbal02030
Organism: Cellulophaga baltica NN016038 (Prokaryotes > Bacteria > Bacteroidota > Cellulophaga)
Genes are placed on KEGG's reference pathway by orthology. The organism may not use every step.
Class: Cellular Processes > Cell motility

Interactions and regulation (reference wiring, genes placed by orthology)
Key: -> activation, -| inhibition, => induced expression, =| repressed expression, --- binding, -+- dissociation, ..> indirect effect, -/- lost interaction, ... state change.
D-Ribose -> M667_10170 [rbsB]

Genes
M667_10170: LacI family transcriptional regulator [K10439]
M667_15420: membrane protein [K02557]
M667_16925: cell envelope biogenesis protein OmpA [K02557]
